Pathway: Arachidonic acid metabolism - Epinephelus fuscoguttatus (brown-marbled grouper)
KEGG pathway efo00590
Organism: Epinephelus fuscoguttatus (brown-marbled grouper) (Eukaryotes > Animals > Fishes > other Teleostei)
The steps and any description are KEGG's general ones. This genome's genes are matched to them by orthology.
Class: Metabolism > Lipid metabolism

## Reactions
  Phosphatidylcholine <=> Arachidonate. Phosphatidylcholine + H2O <=> 1-Acyl-sn-glycero-3-phosphocholine + Arachidonate (R01317, EC 3.1.1.4). Catalysed by secretory phospholipase A2: pla2g10 (125879456), pla2g12a (125886317), 125886500, proca1 (125888369), 125889965, pla2g1b (125889967), 125890982, pla2g12b (125903431), 125905527, 125905528, pla2g3 (125906063); phospholipase B1, membrane-associated: 125897513, 125897553, plb1 (125900561), si:dkey-177p2.18 (125901056); cytosolic phospholipase A2: 125885353, pla2g4ab (125895445); calcium-independent phospholipase A2: pla2g6 (125885971); HRAS-like suppressor 3: plaat1l (125884798), 125894848, 125900886.
  Arachidonate => Prostaglandin G2. Arachidonate + 2 Oxygen <=> Prostaglandin G2 (R01590, EC 1.14.99.1). Catalysed by prostaglandin-endoperoxide synthase 1: ptgs1 (125890641), pdcl (125906377); prostaglandin-endoperoxide synthase 2: ptgs2b (125895446).
  Prostaglandin G2 => Prostaglandin H2. Prostaglandin H2 + Acceptor + H2O <=> Prostaglandin G2 + Reduced acceptor (R00073, EC 1.14.99.1). Catalysed by prostaglandin-endoperoxide synthase 1: ptgs1, pdcl; prostaglandin-endoperoxide synthase 2: ptgs2b.
  Prostaglandin F2alpha => 15-Keto-prostaglandin F2alpha. Prostaglandin F2alpha + NAD+ <=> 15-Keto-prostaglandin F2alpha + NADH + H+ (R02683, EC 1.1.1.141). Catalysed by 15-hydroxyprostaglandin dehydrogenase (NAD): hpgd (125884087), zgc:56585 (125898526).
  Prostaglandin H2 <=> Prostaglandin E2 (R02265, EC 5.3.99.3). Catalysed by microsomal prostaglandin-E synthase 2: ptgesl (125890689); microsomal prostaglandin-E synthase 1: ptges (125906203); cytosolic prostaglandin-E synthase: ptges3a (125891700), ptges3b (125891713).
  Prostaglandin E2 => (5Z,13E)-11alpha-Hydroxy-9,15-dioxoprost-5,13-dienoate. Prostaglandin E2 + NAD+ <=> (5Z,13E)-11alpha-Hydroxy-9,15-dioxoprost-5,13-dienoate + NADH + H+ (R02580, EC 1.1.1.141). Catalysed by 15-hydroxyprostaglandin dehydrogenase (NAD): hpgd, zgc:56585.
  (5Z,13E)-11alpha-Hydroxy-9,15-dioxoprost-5,13-dienoate => (5Z)-11alpha-Hydroxy-9,15-dioxoprostanoate. (5Z)-11alpha-Hydroxy-9,15-dioxoprostanoate + NAD+ <=> (5Z,13E)-11alpha-Hydroxy-9,15-dioxoprost-5,13-dienoate + NADH + H+ (R04556, EC 1.3.1.48). Catalysed by prostaglandin reductase 3: 125892821; prostaglandin reductase 1: 125884134; prostaglandin reductase 2: 125901460, ptgr2 (125901461).
  (5Z,13E)-11alpha-Hydroxy-9,15-dioxoprost-5,13-dienoate => (5Z)-11alpha-Hydroxy-9,15-dioxoprostanoate. (5Z)-11alpha-Hydroxy-9,15-dioxoprostanoate + NADP+ <=> (5Z,13E)-11alpha-Hydroxy-9,15-dioxoprost-5,13-dienoate + NADPH + H+ (R04557, EC 1.3.1.48). Catalysed by prostaglandin reductase 3: 125892821; prostaglandin reductase 1: 125884134; prostaglandin reductase 2: 125901460, ptgr2.
  Prostaglandin E2 => Prostaglandin F2alpha. Prostaglandin F2alpha + NADP+ <=> Prostaglandin E2 + NADPH + H+ (R02581, EC 1.1.1.184, 1.1.1.189). Catalysed by carbonyl reductase 1: 125903187, 125903188.
  Prostaglandin H2 <=> Prostaglandin D2 (R02266, EC 5.3.99.2). Catalysed by prostaglandin-H2 D-isomerase: 125881556, zgc:153704 (125898286).
  Prostaglandin H2 <=> Prostaglandin I2 (R02267, EC 5.3.99.4). Catalysed by prostacyclin synthase: 125887345, ptgis (125895416).
  Prostaglandin H2 <=> Thromboxane A2 (R02268, EC 5.3.99.5). Catalysed by thromboxane-A synthase: tbxas1 (125886986).
  Prostaglandin H2 => Prostaglandin F2alpha. Thioredoxin + Prostaglandin H2 <=> Thioredoxin disulfide + Prostaglandin F2alpha (R09506, EC 1.11.1.20). Catalysed by prostamide/prostaglandin F2alpha synthase: prxl2b (125896486).
  Arachidonate => 15(S)-HPETE. Arachidonate + Oxygen <=> 15(S)-HPETE (R01593, EC 1.13.11.33). Catalysed by arachidonate 15-lipoxygenase (second type) / 8-lipoxygenase (S-type): 125885404.
  15(S)-HPETE => (15S)-15-Hydroxy-5,8,11-cis-13-trans-eicosatetraenoate. 2 Glutathione + 15(S)-HPETE <=> Glutathione disulfide + (15S)-15-Hydroxy-5,8,11-cis-13-trans-eicosatetraenoate + H2O (R07035, EC 1.11.1.12). Catalysed by phospholipid-hydroperoxide glutathione peroxidase: gpx4a (125895672), 125902182.
  15(S)-HPETE <=> 15H-11,12-EETA (R07042, EC 1.14.14.1). Catalysed by cytochrome P450 family 2 subfamily J: 125895935.
  15H-11,12-EETA => 11,12,15-THETA. 15H-11,12-EETA + H2O <=> 11,12,15-THETA (R07044, EC 1.14.14.1). Catalysed by cytochrome P450 family 2 subfamily J: 125895935.
  15(S)-HPETE <=> 11H-14,15-EETA (R07043, EC 1.14.14.1). Catalysed by cytochrome P450 family 2 subfamily J: 125895935.
  11H-14,15-EETA => 11,14,15-THETA. 11H-14,15-EETA + H2O <=> 11,14,15-THETA (R07045, EC 1.14.14.1). Catalysed by cytochrome P450 family 2 subfamily J: 125895935.
  Arachidonate => 5(S)-HPETE. Arachidonate + Oxygen <=> 5(S)-HPETE (R01595, EC 1.13.11.34). Catalysed by arachidonate 5-lipoxygenase: alox5a (125903456).
  5(S)-HPETE => Leukotriene A4. 5(S)-HPETE <=> Leukotriene A4 + H2O (R03058, EC 1.13.11.34). Catalysed by arachidonate 5-lipoxygenase: alox5a.
  Leukotriene A4 => Leukotriene B4. Leukotriene A4 + H2O <=> Leukotriene B4 (R03057, EC 3.3.2.6). Catalysed by leukotriene-A4 hydrolase: lta4h (125883081).
  Leukotriene B4 => 12-Keto-leukotriene B4. Leukotriene B4 + NAD+ <=> 12-Keto-leukotriene B4 + H+ + NADH (R03863, EC 1.3.1.48). Catalysed by prostaglandin reductase 3: 125892821; prostaglandin reductase 1: 125884134; prostaglandin reductase 2: 125901460, ptgr2.
  Leukotriene B4 => 12-Keto-leukotriene B4. Leukotriene B4 + NADP+ <=> 12-Keto-leukotriene B4 + H+ + NADPH (R03864, EC 1.3.1.48). Catalysed by prostaglandin reductase 3: 125892821; prostaglandin reductase 1: 125884134; prostaglandin reductase 2: 125901460, ptgr2.
  Leukotriene A4 => Leukotriene C4. Leukotriene A4 + Glutathione <=> Leukotriene C4 (R03059, EC 4.4.1.20). Catalysed by leukotriene-C4 synthase: ltc4s (125894818).
  Leukotriene C4 => Leukotriene D4. Leukotriene C4 + H2O <=> Leukotriene D4 + L-Glutamate (R09875, EC 3.4.19.14). Catalysed by gamma-glutamyltranspeptidase / glutathione hydrolase / leukotriene-C4 hydrolase: ggt5a (125890658), ggt1a (125891010), ggt1b (125905534), ggt5b (125905535).
  5(S)-HPETE => 5(S)-HETE. 2 Glutathione + 5(S)-HPETE <=> Glutathione disulfide + 5(S)-HETE + H2O (R07034, EC 1.11.1.12). Catalysed by phospholipid-hydroperoxide glutathione peroxidase: gpx4a, 125902182.
  Arachidonate => 12(S)-HPETE. Arachidonate + Oxygen <=> 12(S)-HPETE (R01596, EC 1.13.11.31). Catalysed by arachidonate 12-lipoxygenase: alox12 (125884070).
  12(S)-HPETE <=> Hepoxilin A3 (R07039, EC 5.4.4.7). Catalysed by hydroperoxy icosatetraenoate dehydratase/isomerase: 125896654, 125897569, 125897571.
  12(S)-HPETE <=> Hepoxilin B3 (R07040, EC 5.4.4.7). Catalysed by hydroperoxy icosatetraenoate dehydratase/isomerase: 125896654, 125897569, 125897571.
  12(S)-HPETE => 12(S)-HETE. 2 Glutathione + 12(S)-HPETE <=> Glutathione disulfide + 12(S)-HETE + H2O (R13043, EC 1.11.1.12). Catalysed by phospholipid-hydroperoxide glutathione peroxidase: gpx4a, 125902182.
  12(S)-HPETE => 12-OxoETE. 12(S)-HPETE <=> 12-OxoETE + H2O (R13045, EC 4.2.1.152). Catalysed by hydroperoxy icosatetraenoate dehydratase/isomerase: 125896654, 125897569, 125897571.
  12(R)-HPETE => 12-OxoETE. 12(R)-HPETE <=> 12-OxoETE + H2O (R13044, EC 4.2.1.152). Catalysed by hydroperoxy icosatetraenoate dehydratase/isomerase: 125896654, 125897569, 125897571.
  Arachidonate => 20-HETE. Arachidonate + [Reduced NADPH---hemoprotein reductase] + Oxygen <=> 20-HETE + [Oxidized NADPH---hemoprotein reductase] + H2O (R07041, EC 1.14.14.80). Catalysed by long-chain fatty acid omega-monooxygenase: cyp2u1 (125884377).
  Arachidonate => 19(S)-HETE. Arachidonate + [Reduced NADPH---hemoprotein reductase] + Oxygen <=> 19(S)-HETE + [Oxidized NADPH---hemoprotein reductase] + H2O (R07046, EC 1.14.14.1, 1.14.14.80). Catalysed by cytochrome P450 family 2 subfamily J: 125895935; long-chain fatty acid omega-monooxygenase: cyp2u1.
  Arachidonate => 14,15-EET. Arachidonate + Oxygen + NADPH + H+ <=> 14,15-EET + NADP+ + H2O (R07048, EC 1.14.14.1). Catalysed by cytochrome P450 family 2 subfamily J: 125895935.
  14,15-EET => 14,15-DHET. 14,15-EET + H2O <=> 14,15-DHET (R07108, EC 3.3.2.10). Catalysed by soluble epoxide hydrolase / lipid-phosphate phosphatase: ephx2 (125885178).
  Arachidonate => 11,12-EET. Arachidonate + Oxygen + NADPH + H+ <=> 11,12-EET + NADP+ + H2O (R07050, EC 1.14.14.1). Catalysed by cytochrome P450 family 2 subfamily J: 125895935.
  11,12-EET => 11,12-DHET. 11,12-EET + H2O <=> 11,12-DHET (R07109, EC 3.3.2.10). Catalysed by soluble epoxide hydrolase / lipid-phosphate phosphatase: ephx2.
  Arachidonate => 8,9-EET. Arachidonate + Oxygen + NADPH + H+ <=> 8,9-EET + NADP+ + H2O (R07051, EC 1.14.14.1). Catalysed by cytochrome P450 family 2 subfamily J: 125895935.
  8,9-EET => 8,9-DHET. 8,9-EET + H2O <=> 8,9-DHET (R07110, EC 3.3.2.10). Catalysed by soluble epoxide hydrolase / lipid-phosphate phosphatase: ephx2.
  Arachidonate => 5,6-EET. Arachidonate + Oxygen + NADPH + H+ <=> 5,6-EET + NADP+ + H2O (R07052, EC 1.14.14.1). Catalysed by cytochrome P450 family 2 subfamily J: 125895935.
  5,6-EET => 5,6-DHET. 5,6-EET + H2O <=> 5,6-DHET (R07111, EC 3.3.2.10). Catalysed by soluble epoxide hydrolase / lipid-phosphate phosphatase: ephx2.
  Arachidonate => 8(S)-HPETE. Arachidonate + Oxygen <=> 8(S)-HPETE (R07053, EC 1.13.11.-). Catalysed by arachidonate 15-lipoxygenase (second type) / 8-lipoxygenase (S-type): 125885404.
